MapMan bin: Cell wall organisation > cell wall proteins > expansin activities > alpha-like-class expansin
Species: Allium sativum
Database: MapMan bin assignment (PLAZA 5.0)
Identifier: 21.4.2.2
Parent bin: Cell wall organisation > cell wall proteins > expansin activities

Genes assigned to this bin (10):
Asa1G00437, Asa2G05284, Asa1G00407, Asa2G05280, Asa2G05274, Asa0G01096, Asa2G05276, Asa2G05275, Asa2G05283, Asa2G05277
